KBase model GCF_000017165.1: Streptomycin biosynthesis
Organism: Methanococcus vannielii SB
4 reactions.
The model file names no subsystems; reactions are grouped by the subsystem or pathway that their identifiers have in BiGG, VMH, KEGG or MetaCyc, so a group may be only a fragment of its pathway.

reaction | equation | compartment | EC | gene rule | PMID
rxn01675_c0: dTTP:alpha-D-glucose-1-phosphate thymidylyltransferase | Glucose-1-phosphate + TTP => PPi + dTDPglucose | cytosol | 2.7.7.24 | - | -
rxn01997_c0: dTDPglucose 4,6-hydro-lyase | dTDPglucose => H2O + dTDP-4-oxo-6-deoxy-D-glucose | cytosol | 4.2.1.46 | - | -
rxn02000_c0: dTDP-4-dehydro-6-deoxy-D-glucose 3,5-epimerase | dTDP-4-oxo-6-deoxy-D-glucose => dTDP-4-oxo-L-rhamnose | cytosol | 5.1.3.13 | - | -
rxn02003_c0: dTDP-6-deoxy-L-mannose:NADP+ 4-oxidoreductase | NADPH + H+ + dTDP-4-oxo-L-rhamnose => NADP + dTDP-rhamnose | cytosol | 1.1.1.133 | - | -